Wfdc9
Organism: Rattus norvegicus (translated from human by orthology)
Evidence: text mining, prediction, high-throughput screens or automatic expansion of pathway diagrams; not curated as such by hand
Identifier: Q6IE41
Protein name: Protein WFDC9

Text-mined or predicted regulation:
Transcription factors without a cited paper, each regulates transcription of Wfdc9: Egr1, Gata3, Hnf4a [PAZAR, DoRothEA confidence D]